IMP biosynthesis via salvage pathway in Ophiocordyceps australis

Class: Purine metabolism. Proteins placed by automatic annotation (unreviewed entries).

Other members. Genes: CDD81_4885 (A0A2C5XUP9), CDD82_593 (A0A2C5YN99)
